Organism: Spirodela polyrhiza
Source: MapMan bin assignment (PLAZA 5.0)

Genes assigned to this bin (8):
Spipo7G0021000 Spipo15G0012300 Spipo28G0026600 Spipo26G0016200 Spipo4G0016800 Spipo20G0024800 Spipo5G0003800 Spipo8G0046000

MapMan bin: Protein modification > phosphorylation > protein serine/threonine phosphatase superfamily > PPM/PP2C Mn/Mg-dependent phosphatase families > clade F phosphatase
Identifier: 18.4.25.2.6
Parent bin: Protein modification > phosphorylation > protein serine/threonine phosphatase superfamily > PPM/PP2C Mn/Mg-dependent phosphatase families
